Organism: Parahaliea aestuarii. Proteins placed by automatic annotation (unreviewed entries).

Sub-pathway: GMP from XMP (L-Gln route)
Step 1 of 1: GMP synthase (glutamine-hydrolyzing) (EC 6.3.5.2). Genes: guaA (FVW59_10855, A0A5C8ZV81)
  XMP + L-glutamine + ATP + H2O = GMP + L-glutamate + AMP + diphosphate + 2 H(+) [RHEA:11680]

Pathway: GMP biosynthesis (purine metabolism) in Parahaliea aestuarii.
